Organism: Medicago truncatula
Source: MapMan bin assignment (PLAZA 5.0)

Genes assigned to this bin (1):
- Medtr8g077600

MapMan bin: Vesicle trafficking > post-Golgi trafficking > clathrin coated vesicle (CCV) machinery > AP-3 cargo adaptor complex > small subunit sigma (AP3S)
Identifier: 22.3.1.4.4
Parent bin: Vesicle trafficking > post-Golgi trafficking > clathrin coated vesicle (CCV) machinery > AP-3 cargo adaptor complex
